L-histidine biosynthesis in Halorubrum salinarum

Class: Amino-acid biosynthesis. Proteins placed by automatic annotation (unreviewed entries).

Sub-pathway: L-histidine from 5-phospho-alpha-D-ribose 1-diphosphate
Step 1 of 9: ATP phosphoribosyltransferase (EC 2.4.2.17). Genes: hisG (HPS36_07455, A0A7D4BBS3)
  1-(5-phospho-beta-D-ribosyl)-ATP + diphosphate = 5-phospho-alpha-D-ribose 1-diphosphate + ATP [RHEA:18473]
Step 2 of 9: phosphoribosyl-ATP diphosphatase (EC 3.6.1.31). Genes: hisE (HPS36_05380, A0A7D4C2P2)
  1-(5-phospho-beta-D-ribosyl)-ATP + H2O = 1-(5-phospho-beta-D-ribosyl)-5'-AMP + diphosphate + H(+) [RHEA:22828]
Step 3 of 9: phosphoribosyl-AMP cyclohydrolase (EC 3.5.4.19). Genes: hisI (HPS36_10170, A0A7D3Y164)
  1-(5-phospho-beta-D-ribosyl)-5'-AMP + H2O = 1-(5-phospho-beta-D-ribosyl)-5-[(5-phospho-beta-D-ribosylamino)methylideneamino]imidazole-4-carboxamide [RHEA:20049]
Step 4 of 9: 1-(5-phosphoribosyl)-5-[(5-phosphoribosylamino)methylideneamino]imidazole-4-carboxamide isomerase (EC 5.3.1.16). Genes: hisA (HPS36_07210, A0A7D4D3K2)
  1-(5-phospho-beta-D-ribosyl)-5-[(5-phospho-beta-D-ribosylamino)methylideneamino]imidazole-4-carboxamide = 5-[(5-phospho-1-deoxy-D-ribulos-1-ylimino)methylamino]-1-(5-phospho-beta-D-ribosyl)imidazole-4-carboxamide [RHEA:15469]
Step 5 of 9: imidazole glycerol-phosphate synthase (EC 4.3.2.10). Genes: hisF (HPS36_03405, A0A7D4CJD4)
  5-[(5-phospho-1-deoxy-D-ribulos-1-ylimino)methylamino]-1-(5-phospho-beta-D-ribosyl)imidazole-4-carboxamide + L-glutamine = D-erythro-1-(imidazol-4-yl)glycerol 3-phosphate + 5-amino-1-(5-phospho-beta-D-ribosyl)imidazole-4-carboxamide + L-glutamate + H(+) [RHEA:24793]
Step 5 of 9: imidazole glycerol-phosphate synthase (EC 4.3.2.10); glutaminase (EC 3.5.1.2). Genes: hisH (HPS36_05320, A0A7D3XZN5)
  5-[(5-phospho-1-deoxy-D-ribulos-1-ylimino)methylamino]-1-(5-phospho-beta-D-ribosyl)imidazole-4-carboxamide + L-glutamine = D-erythro-1-(imidazol-4-yl)glycerol 3-phosphate + 5-amino-1-(5-phospho-beta-D-ribosyl)imidazole-4-carboxamide + L-glutamate + H(+) [RHEA:24793]
  L-glutamine + H2O = L-glutamate + NH4(+) [RHEA:15889]
Step 6 of 9: imidazoleglycerol-phosphate dehydratase (EC 4.2.1.19). Genes: hisB (HPS36_07215, A0A7D4CZ13)
  D-erythro-1-(imidazol-4-yl)glycerol 3-phosphate = 3-(imidazol-4-yl)-2-oxopropyl phosphate + H2O [RHEA:11040]
Step 7 of 9: histidinol-phosphate transaminase (EC 2.6.1.9). Genes: hisC (HPS36_14435, A0A7D3XWV7)
  L-histidinol phosphate + 2-oxoglutarate = 3-(imidazol-4-yl)-2-oxopropyl phosphate + L-glutamate [RHEA:23744]
Step 8 of 9: histidinol-phosphatase (EC 3.1.3.15). Genes: HPS36_13515 (A0A7D3XX41)
  L-histidinol phosphate + H2O = L-histidinol + phosphate [RHEA:14465]
Step 9 of 9: histidinol dehydrogenase (EC 1.1.1.23). Genes: hisD (HPS36_08085, A0A7D3Y0M7)
  L-histidinol + 2 NAD(+) + H2O = L-histidine + 2 NADH + 3 H(+) [RHEA:20641]
